A KEGG organism pathway
Organism: Symmachiella dynata (Prokaryotes > Bacteria > Planctomycetota > Symmachiella)
The steps and any description are KEGG's general ones. This genome's genes are matched to them by orthology.

Reactions
Geranylgeranyl diphosphate => Prephytoene diphosphate. 2 Geranylgeranyl diphosphate <=> Diphosphate + Prephytoene diphosphate (R02065, EC 2.5.1.32). Catalysed by 15-cis-phytoene synthase: crtB_2 (Mal52_28840).
Prephytoene diphosphate => 15-cis-Phytoene. Prephytoene diphosphate <=> Diphosphate + 15-cis-Phytoene (R04218, EC 2.5.1.32). Catalysed by 15-cis-phytoene synthase: crtB_2.
Prephytoene diphosphate => 15-cis-Phytoene. Prephytoene diphosphate <=> all-trans-Phytoene + Diphosphate (R07270, EC 2.5.1.32). Catalysed by 15-cis-phytoene synthase: crtB_2.

The pathway described above: Carotenoid biosynthesis - Symmachiella dynata
KEGG pathway sdyn00906
Class: Metabolism > Metabolism of terpenoids and polyketides
